One subsystem of Gut microbiome atlas model msp_0917, a genome-scale metabolic model of unclassified Clostridiales 5 (metagenomic species pangenome msp_0917): 6 reactions.
The model file names no subsystems; reactions are grouped by the subsystem or pathway that their identifiers have in BiGG, VMH, KEGG or MetaCyc, so a group may be only a fragment of its pathway.

- Coenzyme F420 + H2 => Reduced coenzyme F420 in the cytosol. Hydrogen:(acceptor) oxidoreductase (EC 1.12.98.1), no gene assigned.
- H2O + Formylmethanofuran <=> Formate + Methanofuran in the cytosol. rxn07849 (EC 1.2.99.5), no gene assigned.
- NADP + Formate => NADPH + CO2 in the cytosol. Formate:NADP+ oxidoreductase (EC 1.2.1.43), no gene assigned.
- ATP + D-fructose-6-phosphate => ADP + D-fructose-1,6-bisphosphate in the cytosol. ATP:D-fructose-6-phosphate 1-phosphotransferase (EC 2.7.1.11), no gene assigned.
- H2O + D-fructose-1,6-bisphosphate => Phosphate + H+ + D-fructose-6-phosphate in the cytosol. D-Fructose-1,6-bisphosphate 1-phosphohydrolase (EC 3.1.3.11), no gene assigned.
- D-fructose-1,6-bisphosphate <=> Glycerone-phosphate + Glyceraldehyde3-phosphate in the cytosol. D-Fructose-1,6-bisphosphate D-glyceraldehyde-3-phosphate-lyase (EC 4.1.2.13), no gene assigned.

Subsystem: Methane metabolism